Organism: Peterkaempfera bronchialis. Proteins placed by automatic annotation (unreviewed entries).

Sub-pathway: L-valine from pyruvate
Step 1 of 4: acetolactate synthase (EC 2.2.1.6). Genes: C7M71_021255 (A0A345T0Q6), C7M71_021260 (A0A345T0Q7)
  2 pyruvate + H(+) = (2S)-2-acetolactate + CO2 [RHEA:25249]
Step 2 of 4: ketol-acid reductoisomerase (NADP(+)) (EC 1.1.1.86); ketol-acid reductoisomerase [NAD(P)(+)] (EC 1.1.1.383). Genes: ilvC (C7M71_021265, A0A345T0Q8)
  (2R)-2,3-dihydroxy-3-methylbutanoate + NADP(+) = (2S)-2-acetolactate + NADPH + H(+) [RHEA:22068]
  (2R,3R)-2,3-dihydroxy-3-methylpentanoate + NADP(+) = (S)-2-ethyl-2-hydroxy-3-oxobutanoate + NADPH + H(+) [RHEA:13493]
Step 3 of 4: dihydroxy-acid dehydratase (EC 4.2.1.9). Genes: ilvD (C7M71_017420, A0A345SYX2)
  (2R,3R)-2,3-dihydroxy-3-methylpentanoate = (S)-3-methyl-2-oxopentanoate + H2O [RHEA:27694]
  (2R)-2,3-dihydroxy-3-methylbutanoate = 3-methyl-2-oxobutanoate + H2O [RHEA:24809]
Step 4 of 4: branched-chain-amino-acid transaminase (EC 2.6.1.42). Genes: C7M71_021285 (A0A345T0R2)
  L-leucine + 2-oxoglutarate = 4-methyl-2-oxopentanoate + L-glutamate [RHEA:18321]
  L-valine + 2-oxoglutarate = 3-methyl-2-oxobutanoate + L-glutamate [RHEA:24813]
  L-isoleucine + 2-oxoglutarate = (S)-3-methyl-2-oxopentanoate + L-glutamate [RHEA:24801]

Pathway: L-valine biosynthesis (amino-acid biosynthesis) in Peterkaempfera bronchialis.
